Organism: Acinetobacter baylyi ADP1. Proteins placed by automatic annotation (unreviewed entries).

Sub-pathway: 2-amino-4-hydroxy-6-hydroxymethyl-7,8-dihydropteridine diphosphate from 7,8-dihydroneopterin triphosphate
Step 3 of 4: dihydroneopterin aldolase (EC 4.1.2.25). Genes: folB (ACIAD2408, Q6F9T0)
  7,8-dihydroneopterin = 6-hydroxymethyl-7,8-dihydropterin + glycolaldehyde [RHEA:10540]

Sub-pathway: 7,8-dihydrofolate from 2-amino-4-hydroxy-6-hydroxymethyl-7,8-dihydropteridine diphosphate and 4-aminobenzoate
Step 1 of 2: dihydropteroate synthase (EC 2.5.1.15). Genes: folP (ACIAD2852, Q6F8N3)
  (7,8-dihydropterin-6-yl)methyl diphosphate + 4-aminobenzoate = 7,8-dihydropteroate + diphosphate [RHEA:19949]
Step 2 of 2: tetrahydrofolate synthase (EC 6.3.2.17); dihydrofolate synthase (EC 6.3.2.12). Genes: folC (ACIAD0644, Q6FEE4)
  (6S)-5,6,7,8-tetrahydrofolyl-(gamma-L-Glu)(n) + L-glutamate + ATP = (6S)-5,6,7,8-tetrahydrofolyl-(gamma-L-Glu)(n+1) + ADP + phosphate + H(+) [RHEA:10580]
  7,8-dihydropteroate + L-glutamate + ATP = 7,8-dihydrofolate + ADP + phosphate + H(+) [RHEA:23584]
  (6R)-5,10-methylenetetrahydrofolyl-(gamma-L-Glu)(n) + L-glutamate + ATP = (6R)-5,10-methylenetetrahydrofolyl-(gamma-L-Glu)(n+1) + ADP + phosphate + H(+) [RHEA:51912]
  10-formyltetrahydrofolyl-(gamma-L-Glu)(n) + L-glutamate + ATP = 10-formyltetrahydrofolyl-(gamma-L-Glu)(n+1) + ADP + phosphate + H(+) [RHEA:51904]

Sub-pathway: 5,6,7,8-tetrahydrofolate from 7,8-dihydrofolate
Step 1 of 1: dihydrofolate reductase (EC 1.5.1.3). Genes: folA (ACIAD0514, Q6FER8)
  (6S)-5,6,7,8-tetrahydrofolate + NADP(+) = 7,8-dihydrofolate + NADPH + H(+) [RHEA:15009]

Not placed at a step:
Other members. Genes: folK (ACIAD3062, Q6F853), ACIAD2407 (Q6F9T1)

Pathway: tetrahydrofolate biosynthesis (cofactor biosynthesis) in Acinetobacter baylyi ADP1.
